A KEGG organism pathway
Organism: Treponema rectale (Prokaryotes > Bacteria > Spirochaetota > Treponema)
Projected from a reference pathway through KEGG orthologs, so not all of it need apply to this organism.

[Genes]
  DYE49_04475: hypothetical protein [K07462; EC 3.1.-.-]
  recJ (DYE49_04970): single-stranded-DNA-specific exonuclease RecJ [K07462; EC 3.1.-.-]
  ssb (DYE49_05460): single-stranded DNA-binding protein [K03111]
  recO (DYE49_04385): DNA repair protein RecO [K03584]
  DYE49_10830: recombination protein RecR [K06187]
  recA (DYE49_06945): recombinase RecA [K03553]
  ruvA (DYE49_04490): Holliday junction branch migration protein RuvA [K03550]
  ruvA (DYE49_04615): Holliday junction branch migration protein RuvA [K03550]
  DYE49_04485: Holliday junction branch migration DNA helicase RuvB [K03551; EC 5.6.2.4]
  DYE49_04620: Holliday junction branch migration DNA helicase RuvB [K03551; EC 5.6.2.4]
  DYE49_04610: crossover junction endodeoxyribonuclease RuvC [K01159; EC 3.1.21.10]
  DYE49_01340: hypothetical protein [K03655; EC 5.6.2.4]
  DYE49_03720: DeoR family transcriptional regulator [K03655; EC 5.6.2.4]
  DYE49_11815: HTH domain-containing protein [K03655; EC 5.6.2.4]
  DYE49_01860: PolC-type DNA polymerase III [K03763; EC 2.7.7.7]
  DYE49_06230: DNA polymerase III [K02343; EC 2.7.7.7]
  dnaX (DYE49_10840): DNA polymerase III subunit gamma/tau [K02343; EC 2.7.7.7]
  holA (DYE49_03140): DNA polymerase III subunit delta [K02340; EC 2.7.7.7]
  holA (DYE49_10690): DNA polymerase III subunit delta [K02340; EC 2.7.7.7]
  DYE49_07585: hypothetical protein [K02342; EC 2.7.7.7]
  priA (DYE49_06315): primosomal protein N' [K04066; EC 5.6.2.4]

This pathway is Homologous recombination - Treponema rectale.
KEGG pathway trc03440
Class: Genetic Information Processing > Replication and repair
